CTP biosynthesis via de novo pathway in Phaethon lepturus

Class: Pyrimidine metabolism. Proteins placed by automatic annotation (unreviewed entries).

Sub-pathway: CTP from UDP
Step 2 of 2: CTP synthase (glutamine hydrolyzing) (EC 6.3.4.2). Genes: N335_04833 (A0A091UIH8)
  UTP + L-glutamine + ATP + H2O = CTP + L-glutamate + ADP + phosphate + 2 H(+) [RHEA:26426]
